CDP-diacylglycerol biosynthesis in Phytoactinopolyspora alkaliphila

Class: Phospholipid metabolism. Proteins placed by automatic annotation (unreviewed entries).

Sub-pathway: CDP-diacylglycerol from sn-glycerol 3-phosphate
Step 3 of 3: phosphatidate cytidylyltransferase (EC 2.7.7.41). Genes: G1H11_16685 (A0A6N9YPP6)
  a 1,2-diacyl-sn-glycero-3-phosphate + CTP + H(+) = a CDP-1,2-diacyl-sn-glycerol + diphosphate [RHEA:16229]
